Cysteine biosynthesis in Luteitalea pratensis DSM 100886

Genome GCF_001618865.1 (Acidobacteriota); 4 of 8 orthologous groups present.

- CysN, Sulfate adenylyltransferase large subunit (COG2895; EC 2.7.7.4): LuPra_RS10675 (WP_110170716.1, 426 aa)
- CysH, Phosphoadenylyl sulfate (PAPS) reductase (COG0175; EC 1.8.4.8): LuPra_RS10680 (WP_234800828.1, 297 aa), LuPra_RS10685 (WP_110170718.1, 233 aa)
- CysI, Sulfite reductase beta subunit (hemoprotein) (COG0155; EC 1.8.1.2): LuPra_RS10670 (WP_110170715.1, 561 aa)
- CysK, Cysteine synthase (COG0031; EC 2.5.1.47): LuPra_RS11335 (WP_110170840.1, 313 aa), LuPra_RS20665 (WP_157899484.1, 455 aa), LuPra_RS33675 (WP_237050892.1, 67 aa)
Not found in this genome: MET3 (COG2046), CysC (COG0529), CysJ (COG0369), CysE (COG1045)
